Two-component system - Chryseobacterium manosquense
KEGG pathway cmaq02020
Organism: Chryseobacterium manosquense (Prokaryotes > Bacteria > Bacteroidota > Chryseobacterium)
Genes are placed on KEGG's reference pathway by orthology. The organism may not use every step.
Only part of this genome's gene assignments is listed here.
Class: Environmental Information Processing > Signal transduction

Interactions and regulation (reference wiring, genes placed by orthology):
- Orthophosphate is linked to H0S70_10065 [phoR] (relation type not given).
- Potassium cation activates H0S70_03085 [kdpD].

Genes:
- H0S70_07375: protein-glutamate O-methyltransferase CheR [K00575; EC 2.1.1.80]
- kdpA (H0S70_03065): potassium-transporting ATPase potassium-binding subunit [K01546]
- kdpB (H0S70_03070): potassium-transporting ATPase ATP-binding subunit [K01547; EC 7.2.2.6]
- H0S70_10960: glutamine synthetase III [K01915; EC 6.3.1.2]
- H0S70_13290: polysaccharide biosynthesis/export family protein [K01991]
- dnaA (H0S70_00595): chromosomal replication initiator protein [K02313]
- rpoN (H0S70_13950): RNA polymerase sigma-54 factor [K03092]
- H0S70_10065: two-component sensor histidine kinase [K07636; EC 2.7.13.3]
- H0S70_03085: sensor protein KdpD [K07646; EC 2.7.13.3]
- H0S70_08035: c-type cytochrome [K08738]
- H0S70_03575: TolC family protein [K12340]
- H0S70_03890: TolC family protein [K12340]
- H0S70_10565: TolC family protein [K12340]
- ccoN (H0S70_11905): cytochrome c oxidase cbb3-type subunit I/II [K15862; EC 7.1.1.9]
- H0S70_13295: polysaccharide biosynthesis tyrosine autokinase [K16692; EC 2.7.10.3]
